One subsystem of 1307414.3 (emmamglass/ProbioticsAndWomensHealth), a genome-scale metabolic model of Vibrio injensis: 19 reactions and 23 genes.
The model file names no subsystems; reactions are grouped by the subsystem or pathway that their identifiers have in BiGG, VMH, KEGG or MetaCyc, so a group may be only a fragment of its pathway.
Identifiers like vfl:AL536_13125 are KEGG genes, often of other species, which seem to stand in for this genome's matching genes.

1. Phenylpyruvate Dioxygenase, EC 1.13.11.27
   Phenylpyruvate + O2 → 2-Hydroxyphenylacetate + CO2  (cytosol)
   Genes: vfl:AL536_13125

2. 3-Hydroxyadipyl-Coa Dehydrogenase, EC 1.1.1.157, 1.1.1.35
   (3S)-3-Hydroxyadipyl-CoA + NAD ⇌ 3-Oxoadipyl-CoA + NADH + H+  (cytosol)
   Genes: vfl:AL536_20400 or van:VAA_00818 or vfu:vfu_A02552

3. Succinyl-CoA:acetyl-CoA C-acyltransferase, EC 2.3.1.-, 2.3.1.16, 2.3.1.174
   Acetyl-CoA + Succinyl-CoA ⇌ 3-Oxoadipyl-CoA + CoA  (cytosol)
   Genes: vfl:AL536_15885 or vch:VC2759

4. 2,3-Dehydroadipyl-Coa Hydratase, EC 4.2.1.17
   (3S)-3-Hydroxyadipyl-CoA ⇌ 5-Carboxy-2-pentenoyl-CoA + H2O  (cytosol)
   Genes: vfl:AL536_20400 or van:VAA_00818 or vfu:vfu_A02552 or dex:HWD60_13890

5. 3-oxo-5,6-dehydrosuberyl-CoA thiolase, EC 2.3.1.16
   (5Z)-7-carboxy-3-oxohept-5-enoyl-CoA + CoA ⇌ Acetyl-CoA + 5-Carboxy-2-pentenoyl-CoA  (cytosol)
   Genes: aalg:AREALGSMS7_02917

6. Acetaldehyde Dehydrogenase (Acetylating), EC 1.2.1.10
   NAD + CoA + Acetaldehyde ⇌ NADH + Acetyl-CoA + H+  (cytosol)
   Genes: van:VAA_03354

7. 3-(3-Hydroxyphenyl)Propanoate,Nadh:Oxygen Oxidoreductase (2-Hydroxylating), EC 1.14.13.127
   Dihydro-3-coumaric acid + NADH + O2 + H+ → 2,3-Dihydroxyphenylpropanoate + H2O + NAD  (cytosol)
   Genes: bba:Bd1456

8. (2E)-3-(3-Hydroxyphenyl)Prop-2-Enoate,Nadh:Oxygen Oxidoreductase (2-Hydroxylating), EC 1.14.13.127
   3-Coumaric acid + NADH + O2 + H+ → 2,3-dihydroxicinnamic acid + H2O + NAD  (cytosol)
   Genes: bba:Bd1456

9. Phenylalanine Transaminase, EC 2.6.1.1, 2.6.1.5, 2.6.1.57
   L-Glutamate + Phenylpyruvate ⇌ 2-Oxoglutarate + L-Phenylalanine  (cytosol)
   Genes: vfl:AL536_12000 or vfu:vfu_B00279 or vfl:AL536_12850

10. L-Phenylalanine:Oxygen Oxidoreductase (Decarboxylating), EC 1.11.1.21, 1.11.1.7, 1.13.12.9
   L-Phenylalanine + O2 → 2-Phenylacetamide + H2O + CO2  (cytosol)
   Genes: vqi:CCZ37_03440

11. 2-phenylacetamide amidohydrolase, EC 3.5.1.4
   H2O + H+ + 2-Phenylacetamide ⇌ NH3 + PACT  (cytosol)
   Genes: lagg:B0E33_10030

12. Phenylacetate-Coa Ligase, EC 6.2.1.30
   PACT + ATP + CoA → Phenylacetyl-CoA + PPi + AMP + 2 H+  (cytosol)
   Genes: dba:Dbac_1405 or jag:GJA_2645

13. phenylacetyl-CoA:quinone oxidoreductase, EC 1.17.5.1
   2 Chinone + H2O + Phenylacetyl-CoA ⇌ Phenylglyoxylyl-CoA + 2 Quinol  (cytosol)
   Genes: tcl:Tchl_0105

14. phenylglyoxylyl-CoA hydrolase, EC 3.1.2.25
   H2O + Phenylglyoxylyl-CoA → Benzoylformate + CoA + H+  (cytosol)
   Genes: tcl:Tchl_0105

15. Phenylacetyl-Coa:Oxygen Oxidoreductase (1,2-Epoxidizing), EC 1.14.13.149
   NADPH + O2 + H+ + Phenylacetyl-CoA → 2-(1,2-Epoxy-1,2-dihydrophenyl)acetyl-CoA + H2O + NADP  (cytosol)
   Genes: sth:STH2483 or rsi:Runsl_5600

16. L-Phenylalanine,Tetrahydrobiopterin:Oxygen Oxidoreductase (4-Hydroxylating), EC 1.14.16.1
   Tetrahydrobiopterin + O2 + L-Phenylalanine → H2O + L-Tyrosine + Dihydrobiopterin  (cytosol)
   Genes: vmi:AL543_05885

17. 2-(1,2-Epoxy-1,2-Dihydrophenyl)Acetyl-Coa Isomerase, EC 5.3.3.18
   2-Oxepin-2(3H)-ylideneacetyl-CoA → 2-(1,2-Epoxy-1,2-dihydrophenyl)acetyl-CoA  (cytosol)
   Genes: aalg:AREALGSMS7_02917

18. Aminephen-Rxn.P, EC 1.4.3.21, 1.4.3.4, 1.4.3.6
   Phenethylamine + H2O + O2 → alpha-Tolualdehyde + NH3 + H2O2  (cytosol)
   Genes: exm:U719_08310

19. Phenylpropanoate:NAD+ delta2-oxidoreductase, EC 1.3.1.31
   (E)-Cinnamate + NADH + H+ ⇌ Phenylpropanoate + NAD  (cytosol)
   Genes: cdrk:B9W14_03570

Genes: vfl:AL536_13125, vqi:CCZ37_03440, dba:Dbac_1405, jag:GJA_2645, vfl:AL536_20400, van:VAA_00818, vfu:vfu_A02552, dex:HWD60_13890, bba:Bd1456, vfl:AL536_12000, vfu:vfu_B00279, vfl:AL536_12850, van:VAA_03354, tcl:Tchl_0105, sth:STH2483, rsi:Runsl_5600, aalg:AREALGSMS7_02917, vfl:AL536_15885, vch:VC2759, lagg:B0E33_10030, exm:U719_08310, vmi:AL543_05885, cdrk:B9W14_03570

Subsystem: Phenylalanine metabolism